Isopentenyl diphosphate biosynthesis via mevalonate pathway in Pyrobaculum islandicum DSM 4184

Class: Isoprenoid biosynthesis. Proteins placed by automatic annotation (unreviewed entries).

Sub-pathway: isopentenyl diphosphate from (R)-mevalonate
Step 1 of 3: mevalonate kinase (EC 2.7.1.36). Genes: mvk (Pisl_0467, A1RRR3)
  (R)-mevalonate + ATP = (R)-5-phosphomevalonate + ADP + H(+) [RHEA:17065]
